# Phagosome - Salvelinus namaycush (lake trout)
KEGG pathway snh04145
Organism: Salvelinus namaycush (lake trout) (Eukaryotes > Animals > Fishes > other Teleostei)
Genes are placed on KEGG's reference pathway by orthology. The organism may not use every step.
Class: Cellular Processes > Transport and catabolism

Phagocytosis is the process of taking in relatively large particles by a cell, and is a central mechanism in the tissue remodeling, inflammation, and defense against infectious agents. A phagosome is formed when the specific receptors on the phagocyte surface recognize ligands on the particle surface. After formation, nascent phagosomes progressively acquire digestive characteristics. This maturation of phagosomes involves regulated interaction with the other membrane organelles, including recycling endosomes, late endosomes and lysosomes. The fusion of phagosomes and lysosomes releases toxic products that kill most bacteria and degrade them into fragments. However, some bacteria have strategies to escape the bactericidal mechanisms associated with phagocytosis and survive within host phagocytes.

[Interactions and regulation (reference wiring, genes placed by orthology)]
- Key: -> activation, -| inhibition, => induced expression, =| repressed expression, --- binding, -+- dissociation, ..> indirect effect, -/- lost interaction, ... state change.
- the complex of eea1/120065920 [EEA1] + rab5ab group (rab5ab, 120022103 [RAB5A], 120048378 [RAB5A], 120026865 [RAB5A], 120064233 [RAB5B], 120058347 [RAB5B], 120065254 [RAB5B], 120034134 [RAB5C], 120035891 [RAB5C], 120046303 [RAB5C]) --- 120030468 [PIK3C3]/120049735 [PIK3C3]
- the complex of dync1h1 group (dync1h1, dync2h1, dync1i1a, dync1i1, 120020015 [DYNC1I], 120027067 [DYNC1I], 120056118 [DYNC1I], 120058244 [DYNC1I], 120064391 [DYNC1I], 120022249 [DYNC1LI], 120024873 [DYNC1LI], 120031478 [DYNC1LI], 120035357 [DYNC1LI], 120046231 [DYNC1LI]) + 120021230 [RAB7A] group (120021230 [RAB7A], 120025782 [RAB7A], 120063224 [RAB7A], 120065088 [RAB7A], 120065205 [RAB7A], 120060502 [RAB7A], 120061378 [RAB7A]) + 120018235 [RILP]/120028245 [RILP] --- the complex of 120020941 [TUBA] group (120020941 [TUBA], 120020942 [TUBA], 120043002 [TUBA], 120033621 [TUBA], 120044751 [TUBA], 120044849 [TUBA], 120062046 [TUBA], 120062056 [TUBA], 120062066 [TUBA], 120051511 [TUBA], 120051512 [TUBA], 120064058 [TUBA], 120064059 [TUBA], 120064060 [TUBA], 120058578 [TUBA], 120059142 [TUBA], 120059144 [TUBA], 120059145 [TUBA], 120065257 [TUBA], 120065258 [TUBA], 120059243 [TUBA], 120060683 [TUBA], 120066757 [TUBA], 120061064 [TUBA], 120061066 [TUBA]) + tubb4ba group (tubb4ba, tubb6, 120020051 [TUBB], 120022105 [TUBB], 120039561 [TUBB], 120039569 [TUBB], 120039631 [TUBB], 120048156 [TUBB], 120030774 [TUBB], 120048471 [TUBB], 120025271 [TUBB], 120033136 [TUBB], 120026852 [TUBB], 120034053 [TUBB], 120034119 [TUBB], 120046705 [TUBB], 120047693 [TUBB], 120062364 [TUBB], 120063129 [TUBB], 120051226 [TUBB], 120057721 [TUBB], 120055571 [TUBB])
- 120020941 [TUBA] group --- tubb4ba group

[Genes]
- vamp3 (120065147): vesicle-associated membrane protein 3 isoform X1 [K13505]
- 120022720: syntaxin-12-like isoform X1 [K13813]
- 120031132: syntaxin-12-like isoform X1 [K13813]
- stx12 (120026721): syntaxin-12 [K13813]
- 120047687: syntaxin-12-like [K13813]
- 120019687: syntaxin-7-like [K08488]
- 120024211: syntaxin-7-like [K08488]
- 120041380: actin, non-muscle 6.2 isoform X1 [K05692]
- 120043634: actin, cytoplasmic 1 [K05692]
- 120038727: actin, cytoplasmic 1-like [K05692]
- 120042723: actin, non-muscle 6.2 isoform X1 [K05692]
- 120044659: coronin-1A-like [K13882]
- 120034129: coronin-1A-like [K13882]
- 120064101: syntaxin-18-like [K08492]
- 120065391: syntaxin-18-like isoform X1 [K08492]
- 120020568: vesicle-trafficking protein SEC22b-B-like [K08517]
- 120055763: vesicle-trafficking protein SEC22b-B-like [K08517]
- 120051813: vesicle-trafficking protein SEC22b-B-like [K08517]
- sec22bb (120054814): vesicle-trafficking protein SEC22b-B [K08517]
- 120022588: H-2 class I histocompatibility antigen, Q9 alpha chain-like [K06751]
- 120026886: BOLA class I histocompatibility antigen, alpha chain BL3-7-like [K06751]
- 120026887: class I histocompatibility antigen, F10 alpha chain-like [K06751]
- 120026888: major histocompatibility complex class I-related gene protein-like [K06751]
- 120026889: major histocompatibility complex class I-related gene protein-like [K06751]
- 120026890: major histocompatibility complex class I-related gene protein-like [K06751]
- 120026895: H-2 class I histocompatibility antigen, Q9 alpha chain-like [K06751]
- 120026896: H-2 class I histocompatibility antigen, Q9 alpha chain-like [K06751]
- 120020460: zinc-alpha-2-glycoprotein-like isoform X1 [K06751]
- 120027448: class I histocompatibility antigen, F10 alpha chain-like [K06751]
- 120028582: major histocompatibility complex class I-related gene protein-like [K06751]
- 120064134: major histocompatibility complex class I-related gene protein-like isoform X1 [K06751]
- 120018157: H-2 class II histocompatibility antigen, A-Q alpha chain-like [K06752]
- 120041444: H-2 class II histocompatibility antigen, A-Q alpha chain-like [K06752]
- 120031473: H-2 class II histocompatibility antigen, A-Q alpha chain-like isoform X1 [K06752]
- 120031688: DLA class II histocompatibility antigen, DR-1 beta chain-like [K06752]
- 120035355: H-2 class II histocompatibility antigen, A-Q alpha chain-like isoform X1 [K06752]
- 120037497: H-2 class II histocompatibility antigen, A-U alpha chain-like [K06752]
- 120037498: H-2 class II histocompatibility antigen, E-S beta chain-like [K06752]
- 120041439: DLA class II histocompatibility antigen, DR-1 beta chain-like [K06752]
- 120044372: H-2 class II histocompatibility antigen, A-Q alpha chain-like [K06752]
- 120044373: H-2 class II histocompatibility antigen, A-Q alpha chain-like [K06752]
- 120022103: ras-related protein Rab-5A [K07887]
- 120048378: ras-related protein Rab-5A-like [K07887]
- rab5ab (120031248): RAB5A, member RAS oncogene family, b [K07887]
- 120026865: ras-related protein Rab-5A-like [K07887]
- 120064233: ras-related protein Rab-5B-like [K07888]
- 120058347: ras-related protein Rab-5B-like [K07888]
- 120065254: ras-related protein Rab-5B-like [K07888]
- 120034134: ras-related protein Rab-5C-like [K07889]
- 120035891: ras-related protein Rab-5C-like [K07889]
- 120046303: ras-related protein Rab-5C [K07889]
- 120065920: early endosome antigen 1-like [K12478]
- eea1 (120054059): early endosome antigen 1 [K12478]
- 120030468: phosphatidylinositol 3-kinase catalytic subunit type 3 [K00914; EC 2.7.1.137]
- 120049735: phosphatidylinositol 3-kinase catalytic subunit type 3 [K00914; EC 2.7.1.137]
- tfr1a (120020718): transferrin receptor 1a [K06503]
- tfr1b (120027777): transferrin receptor 1b isoform X1 [K06503]
- 120050961: transferrin receptor protein 1-like [K06503]
- 120042122: hepatocyte growth factor-regulated tyrosine kinase substrate-like isoform X1 [K12182]
- hgs (120042188): hepatocyte growth factor-regulated tyrosine kinase substrate isoform X1 [K12182]
- 120021512: V-type proton ATPase catalytic subunit A-like [K02145; EC 7.1.2.2]
- atp6v1ab (120027861): V-type proton ATPase catalytic subunit A [K02145; EC 7.1.2.2]
- 120050966: V-type proton ATPase catalytic subunit A [K02145; EC 7.1.2.2]
- 120057295: V-type proton ATPase catalytic subunit A-like [K02145; EC 7.1.2.2]
- atp6v1b2a (120017614): V-type proton ATPase subunit B, kidney isoform [K02147]
- atp6v1b2b (120021871): V-type proton ATPase subunit B, brain isoform [K02147]
- 120046543: V-type proton ATPase subunit B, brain isoform-like [K02147]
- 120030876: V-type proton ATPase subunit C 1-A [K02148]
- 120047669: V-type proton ATPase subunit C 1-A [K02148]
- 120019176: V-type proton ATPase subunit D-like [K02149]
- 120024048: V-type proton ATPase subunit D [K02149]
- 120049363: V-type proton ATPase subunit E 1-like [K02150]
- 120042012: V-type proton ATPase subunit E 1-like [K02150]
- 120031941: V-type proton ATPase subunit E 1-like [K02150]
- 120031976: V-type proton ATPase subunit F-like [K02151]
- 120049859: V-type proton ATPase subunit F [K02151]
- 120021511: V-type proton ATPase subunit G 1-like [K02152]
- 120026252: V-type proton ATPase subunit G 1-like [K02152]
- 120040354: V-type proton ATPase subunit e 1-like [K02153]
- atp6v0e2 (120032896): ATPase H+ transporting V0 subunit e2 [K02153]
- 120034929: V-type proton ATPase subunit e 1-like [K02153]
- 120056858: V-type proton ATPase subunit e 1-like [K02153]
- 120021317: V-type proton ATPase 116 kDa subunit a2-like isoform X1 [K02154]
- 120048160: V-type proton ATPase 116 kDa subunit a3-like isoform X1 [K02154]
- 120025668: V-type proton ATPase 116 kDa subunit a2-like [K02154]
- 120026440: V-type proton ATPase 116 kDa subunit a2-like [K02154]
- 120034052: V-type proton ATPase 116 kDa subunit a1-like isoform X1 [K02154]
- si:ch73-173p19.2 (120027887): V-type proton ATPase 116 kDa subunit a1 [K02154]
- tcirg1a (120035105): V-type proton ATPase 116 kDa subunit a3 [K02154]
- 120035957: V-type proton ATPase 116 kDa subunit a1-like isoform X1 [K02154]
- 120046305: V-type proton ATPase 116 kDa subunit a1-like isoform X1 [K02154]
- 120062371: V-type proton ATPase 116 kDa subunit a3-like [K02154]
- 120063012: V-type proton ATPase 116 kDa subunit a2-like isoform X1 [K02154]
- 120035280: V-type proton ATPase subunit d 1 [K02146]
- 120035842: V-type proton ATPase subunit d 1 [K02146]
- 120055485: V-type proton ATPase subunit d 1-like [K02146]
- atp6v0ca (120033617): ATPase H+ transporting V0 subunit ca [K02155]
- 120046271: V-type proton ATPase 16 kDa proteolipid subunit-like [K02155]
- 120052748: V-type proton ATPase 16 kDa proteolipid subunit-like [K02155]
- 120060909: V-type proton ATPase 16 kDa proteolipid subunit [K02155]
- 120020359: V-type proton ATPase 21 kDa proteolipid subunit [K03661]
- 120055876: V-type proton ATPase 21 kDa proteolipid subunit [K03661]
- 120036217: V-type proton ATPase subunit S1-like [K03662]
- 120037701: V-type proton ATPase subunit S1-like [K03662]
- 120059153: V-type proton ATPase subunit S1-like [K03662]
- 120061077: V-type proton ATPase subunit S1-like [K03662]
- 120021230: ras-related protein Rab-7a-like [K07897; EC 3.6.5.2]
- 120025782: ras-related protein rab7-like [K07897; EC 3.6.5.2]
- 120063224: ras-related protein Rab-7a-like isoform X1 [K07897; EC 3.6.5.2]
- 120065088: ras-related protein rab7-like [K07897; EC 3.6.5.2]
- 120065205: ras-related protein rab7-like isoform X1 [K07897; EC 3.6.5.2]
- 120060502: ras-related protein rab7 [K07897; EC 3.6.5.2]
- 120061378: ras-related protein rab7-like [K07897; EC 3.6.5.2]
- 120018235: RILP-like protein 1 [K13883]
- 120028245: rab-interacting lysosomal protein-like [K13883]
- dync1h1 (120059717): cytoplasmic dynein 1 heavy chain 1 [K10413]
- dync2h1 (120028431): cytoplasmic dynein 2 heavy chain 1 [K10414]
- 120020015: cytoplasmic dynein 1 intermediate chain 2-like [K10415]
- dync1i1a (120022027): LOW QUALITY PROTEIN: cytoplasmic dynein 1 intermediate chain 1 [K10415]
- dync1i1 (120031301): cytoplasmic dynein 1 intermediate chain 1 isoform X1 [K10415]
- 120027067: cytoplasmic dynein 1 intermediate chain 1-like [K10415]
- 120056118: dynein, cytoplasmic 1, intermediate chain 2a-like isoform X1 [K10415]
- 120058244: dynein, cytoplasmic 1, intermediate chain 2a-like [K10415]
- 120064391: dynein, cytoplasmic 1, intermediate chain 2a [K10415]
- 120022249: cytoplasmic dynein 1 light intermediate chain 1-like isoform X1 [K10416]
- 120024873: cytoplasmic dynein 1 light intermediate chain 2-like isoform X1 [K10416]
- 120031478: cytoplasmic dynein 1 light intermediate chain 1-like [K10416]
- 120035357: cytoplasmic dynein 1 light intermediate chain 1-like [K10416]
- 120046231: cytoplasmic dynein 1 light intermediate chain 2-like isoform X1 [K10416]
- 120020941: tubulin alpha chain, testis-specific-like [K07374]
- 120020942: tubulin alpha chain, testis-specific [K07374]
- 120043002: tubulin alpha-1A chain-like isoform X1 [K07374]
- 120033621: tubulin alpha chain-like [K07374]
- 120044751: tubulin alpha-8 chain-like [K07374]
- 120044849: tubulin alpha-8 chain-like [K07374]
- 120062046: tubulin alpha-1C chain [K07374]
- 120062056: tubulin alpha chain-like [K07374]
- 120062066: tubulin alpha chain-like [K07374]
- 120051511: tubulin alpha-1A chain-like [K07374]
- 120051512: tubulin alpha chain-like [K07374]
- 120064058: tubulin alpha chain-like [K07374]
- 120064059: tubulin alpha chain-like [K07374]
- 120064060: tubulin alpha chain [K07374]
- 120058578: tubulin alpha chain-like [K07374]
- 120059142: tubulin alpha chain-like [K07374]
- 120059144: LOW QUALITY PROTEIN: tubulin alpha chain-like [K07374]
- 120059145: tubulin alpha-1C chain-like [K07374]
- 120065257: tubulin alpha chain-like [K07374]
- 120065258: tubulin alpha-1C chain [K07374]
- 120059243: tubulin alpha-8 chain-like isoform X1 [K07374]
- 120060683: tubulin alpha-8 chain-like [K07374]
- 120066757: tubulin alpha-8 chain-like [K07374]
- 120061064: tubulin alpha chain-like [K07374]
- 120061066: LOW QUALITY PROTEIN: tubulin alpha-1B chain-like [K07374]
- 120020051: tubulin beta-2A chain-like isoform X1 [K07375]
- 120022105: tubulin beta chain isoform X1 [K07375]
- 120039561: tubulin beta-4B chain-like [K07375]
- 120039569: tubulin beta-4B chain-like isoform X1 [K07375]
- 120039631: tubulin beta-4B chain-like isoform X1 [K07375]
- 120048156: tubulin beta-4B chain-like [K07375]
- 120030774: tubulin beta chain-like [K07375]
- 120048471: tubulin beta-1 chain [K07375]
- 120025271: tubulin beta-3 chain [K07375]
- tubb4ba (120026097): beta-tubulin family protein [K07375]
- 120033136: tubulin beta-4B chain-like [K07375]
- 120026852: tubulin beta chain isoform X1 [K07375]
- 120034053: tubulin beta-4B chain-like [K07375]
- 120034119: tubulin beta chain [K07375]
- 120046705: tubulin beta chain-like isoform X1 [K07375]
- 120047693: tubulin beta-3 chain [K07375]
- 120062364: tubulin beta-4B chain-like [K07375]
- 120063129: tubulin beta-1 chain [K07375]
- tubb6 (120051185): tubulin beta-5 chain isoform X1 [K07375]
- 120051226: tubulin beta-4B chain-like [K07375]
- 120057721: tubulin beta-6 chain-like [K07375]
- 120055571: tubulin beta chain-like isoform X1 [K07375]
- 120039471: lysosome-associated membrane glycoprotein 1-like [K06528]
- 120041292: lysosome-associated membrane glycoprotein 1-like [K06528]
- lamp2 (120062225): lysosome-associated membrane glycoprotein 2 isoform X1 [K06528]
- 120064319: lysosome-associated membrane glycoprotein 1-like [K06528]
- 120058503: lysosome-associated membrane glycoprotein 1-like [K06528]
- 120064223: 1-phosphatidylinositol 3-phosphate 5-kinase-like isoform X1 [K00921; EC 2.7.1.150]
- 120058337: 1-phosphatidylinositol 3-phosphate 5-kinase-like isoform X1 [K00921; EC 2.7.1.150]
- m6pr (120031047): cation-dependent mannose-6-phosphate receptor isoform X1 [K10089]
- 120048701: cation-dependent mannose-6-phosphate receptor-like [K10089]
- nos1 (120043829): nitric oxide synthase, brain [K13240; EC 1.14.13.39]
- 120062808: nitric oxide synthase, brain-like [K13240; EC 1.14.13.39]
- ctsl.1 (120023351): cathepsin L.1 [K01365; EC 3.4.22.15]
- 120039960: procathepsin L-like [K01365; EC 3.4.22.15]
- 120025862: procathepsin L-like [K01365; EC 3.4.22.15]
- 120025890: procathepsin L-like [K01365; EC 3.4.22.15]
- 120025908: procathepsin L-like [K01365; EC 3.4.22.15]
- 120025910: procathepsin L-like [K01365; EC 3.4.22.15]
- 120026072: procathepsin L-like [K01365; EC 3.4.22.15]
- 120026073: procathepsin L-like isoform X1 [K01365; EC 3.4.22.15]
- 120026330: procathepsin L-like [K01365; EC 3.4.22.15]
- 120044943: procathepsin L-like [K01365; EC 3.4.22.15]
- cts12 (120052063): procathepsin L [K01365; EC 3.4.22.15]
- 120060106: procathepsin L-like [K01365; EC 3.4.22.15]
- 120022501: procathepsin L-like [K01365; EC 3.4.22.15]
- 120022490: procathepsin L-like [K01365; EC 3.4.22.15]
- 120048417: cathepsin S-like [K01368; EC 3.4.22.27]
- 120031296: cathepsin S-like [K01368; EC 3.4.22.27]
- 120065082: protein transport protein Sec61 subunit alpha [K10956]
- 120065211: protein transport protein Sec61 subunit alpha-like [K10956]
- 120060462: protein transport protein Sec61 subunit alpha [K10956]
- 120061429: protein transport protein Sec61 subunit alpha [K10956]
- sec61b (120030767): protein transport protein Sec61 subunit beta [K09481]
- 120020334: protein transport protein Sec61 subunit gamma-like isoform X1 [K07342]
- 120050308: protein transport protein Sec61 subunit gamma [K07342]
- 120055551: protein transport protein Sec61 subunit gamma-like isoform X1 [K07342]
- 120048383: antigen peptide transporter 1-like [K05653; EC 7.4.2.14]
- 120031373: antigen peptide transporter 1-like [K05653; EC 7.4.2.14]
- 120022500: antigen peptide transporter 2-like [K05654; EC 7.4.2.14]
- 120027264: antigen peptide transporter 2-like [K05654; EC 7.4.2.14]
- tap2t (120046213): antigen peptide transporter 2 [K05654; EC 7.4.2.14]
- 120020436: calreticulin-like [K08057]
- 120056138: calreticulin-like [K08057]
- 120052517: calreticulin-like [K08057]
- 120053761: calreticulin-like [K08057]
- 120054719: calreticulin-like [K08057]
- 120055519: calreticulin-like [K08057]
- 120048048: calnexin-like isoform X1 [K08054]
- canx (120062257): calnexin isoform X1 [K08054]
- 120018781: high affinity immunoglobulin gamma Fc receptor I-like isoform X1 [K06498]
- 120028958: Fc receptor-like A [K06498]
- 120033925: immunoglobulin gamma-1 heavy chain-like [K06856]
- 120034032: immunoglobulin gamma-1 heavy chain-like [K06856]
- 120048591: complement C1r-A subcomponent-like [K01330; EC 3.4.21.41]
- 120048709: complement C1r-A subcomponent-like [K01330; EC 3.4.21.41]
- 120048712: complement C1r subcomponent-like [K01330; EC 3.4.21.41]
- 120046421: integrin alpha-M-like [K06461]
- 120063857: integrin beta-2-like [K06464]
- 120058197: integrin beta-2-like [K06464]
- 120048323: complement C3 [K03990]
- 120048324: complement C3-like [K03990]
- 120048325: complement C3-like [K03990]
- 120031250: LOW QUALITY PROTEIN: complement C3-like [K03990]
- 120032617: complement C3-like [K03990]
- 120056079: complement C3-like isoform X1 [K03990]
- 120065323: complement C3-like [K03990]
- colec11 (120023655): collectin-11 isoform X1 [K10066]
- 120060181: collectin-11-like isoform X1 [K10066]
- 120040008: collectin-12-like [K10062]
- 120028022: collectin-12-like [K10062]
- 120051154: collectin-12-like isoform X1 [K10062]
- 120064520: integrin alpha-V-like [K06487]
- 120026277: integrin alpha-2-like [K06481]
- 120044785: integrin alpha-2-like [K06481]
- 120022004: integrin alpha-5-like [K06484]
- 120065410: integrin alpha-5-like [K06484]
- 120059260: integrin alpha-5-like [K06484]
- 120061104: integrin alpha-5-like [K06484]
- 120028090: integrin beta-1-like [K05719]
- 120028104: integrin beta-1-like isoform X1 [K05719]
- 120028082: integrin beta-1-like isoform X1 [K05719]
- 120055862: integrin beta-1-like [K05719]
- 120020400: integrin beta-1-like [K05719]
- 120051200: integrin beta-1-like isoform X1 [K05719]
- 120034336: integrin beta-3-like [K06493]
- 120035613: integrin beta-3-like [K06493]
- 120046295: integrin beta-3-like [K06493]
- 120064251: integrin beta-5-like [K06588]
- 120058335: integrin beta-5-like [K06588]
- 120023096: thrombospondin-1-like [K16857]
- 120019198: thrombospondin-1-like [K16857]
- 120024499: thrombospondin-1-like [K16857]
- 120060229: thrombospondin-1-like [K16857]
- 120022266: thrombospondin-3b-like [K04659]
- 120048481: thrombospondin-3a-like [K04659]
- 120031295: thrombospondin-3a-like [K04659]
- 120041090: thrombospondin-2-like [K04659]
- 120026410: thrombospondin-4-B-like [K04659]
- 120044944: thrombospondin-4-B-like [K04659]
- 120027534: thrombospondin-3b-like isoform X1 [K04659]
- 120037523: thrombospondin-2-like [K04659]
- thbs2a (120029869): thrombospondin-2 [K04659]
- 120053387: cartilage oligomeric matrix protein [K04659]
- 120054687: thrombospondin-4-like [K04659]
- 120054868: thrombospondin-4-B-like [K04659]
- 120048414: toll-like receptor 2 type-2 [K10159]
- 120041431: toll-like receptor 2 [K10159]
- 120031357: toll-like receptor 2 type-2 [K10159]
- 120041797: macrophage mannose receptor 1-like [K06560]
- 120033194: secretory phospholipase A2 receptor-like [K06560]
- 120044750: macrophage mannose receptor 1 [K06560]
- 120034142: C-type mannose receptor 2-like isoform X1 [K06560]
- 120035572: C-type mannose receptor 2-like [K06560]
- mrc1a (120051156): macrophage mannose receptor 1 isoform X1 [K06560]
- pla2r1 (120051288): secretory phospholipase A2 receptor [K06560]
- 120063707: macrophage receptor MARCO-like [K13884]
- marco (120057946): macrophage receptor MARCO [K13884]
- 120021221: scavenger receptor class B member 1-like [K13885]
- 120026223: scavenger receptor class B member 1-like isoform X1 [K13885]
- 120049383: platelet glycoprotein 4-like [K06259]
- 120032325: platelet glycoprotein 4-like [K06259]
- 120024964: cytochrome b-245 light chain-like [K08009]
- 120056328: cytochrome b-245 light chain-like [K08009]
- 120042644: cytochrome b-245 heavy chain-like [K21421; EC 1.-.-.-]
- 120033766: cytochrome b-245 heavy chain-like [K21421; EC 1.-.-.-]
- 120030096: ras-related C3 botulinum toxin substrate 1 [K04392]
- 120040646: ras-related C3 botulinum toxin substrate 1-like isoform X1 [K04392]
- 120040650: ras-related C3 botulinum toxin substrate 1-like isoform X1 [K04392]
- 120046821: ras-related C3 botulinum toxin substrate 1 [K04392]
- 120044378: neutrophil cytosolic factor 1-like [K08011]
- ncf1 (120056913): neutrophil cytosol factor 1 isoform X1 [K08011]
- 120028010: neutrophil cytosol factor 2-like [K08010]
- 120051001: neutrophil cytosol factor 2-like [K08010]
- ncf4 (120057773): neutrophil cytosol factor 4 [K08012]

[Compounds on the reference map, across all species]
1-Phosphatidyl-1D-myo-inositol 3-phosphate

[Related pathways]
- Lysosome; Endocytosis; Toll-like receptor signaling pathway
